One subsystem of KBase model GCF_000021965.1, a genome-scale metabolic model of Methanosphaerula palustris E1-9c: 19 reactions and 15 genes.
The model file names no subsystems; reactions are grouped by the subsystem or pathway that their identifiers have in BiGG, VMH, KEGG or MetaCyc, so a group may be only a fragment of its pathway.

1. ATP:shikimate 3-phosphotransferase, EC 2.7.1.71
   ATP + Shikimate <=> ADP + H+ + 3-phosphoshikimate  (cytosol)
   Genes: aroE [MPAL_RS13025]

2. Phosphoenolpyruvate:3-phosphoshikimate 5-O-(1-carboxyvinyl)-transferase, EC 2.5.1.19
   Phosphoenolpyruvate + 3-phosphoshikimate <=> Phosphate + 5-O--1-Carboxyvinyl-3-phosphoshikimate  (cytosol)
   Genes: aroA [MPAL_RS13030]

3. 5-O-(1-Carboxyvinyl)-3-phosphoshikimate phosphate-lyase (chorismate-forming), EC 4.2.3.5
   5-O--1-Carboxyvinyl-3-phosphoshikimate => Phosphate + Chorismate  (cytosol)
   Genes: MPAL_RS13020

4. Chorismate pyruvate-lyase (amino-accepting), EC 4.1.3.27
   L-Glutamine + Chorismate => Pyruvate + L-Glutamate + H+ + Anthranilate  (cytosol)
   Genes: MPAL_RS01110 and MPAL_RS01115

5. N-(5-Phospho-D-ribosyl)anthranilate:pyrophosphate phosphoribosyl-transferase, EC 2.4.2.18
   Anthranilate + PRPP => PPi + H+ + N-5-phosphoribosyl-anthranilate  (cytosol)
   Genes: trpD [MPAL_RS01105]

6. N-(5-Phospho-beta-D-ribosyl)anthranilate ketol-isomerase, EC 5.3.1.24
   N-5-phosphoribosyl-anthranilate <=> 1-(2-carboxyphenylamino)-1-deoxyribulose 5-phosphate  (cytosol)
   Genes: MPAL_RS00880

7. 1-(2-Carboxyphenylamino)-1-deoxy-D-ribulose-5-phosphate carboxy-lyase(cyclizing), EC 4.1.1.48
   H+ + 1-(2-carboxyphenylamino)-1-deoxyribulose 5-phosphate => H2O + CO2 + Indoleglycerol phosphate  (cytosol)
   Genes: MPAL_RS01100

8. (1S,2R)-1-C-(indol-3-yl)glycerol 3-phosphate D-glyceraldehyde-3-phosphate-lyase, EC 4.1.2.8, 4.2.1.20
   Indoleglycerol phosphate <=> Glyceraldehyde3-phosphate + indol  (cytosol)
   Genes: trpA [MPAL_RS01090] and trpB [MPAL_RS01095]

9. L-serine hydro-lyase (adding indole; L-tryptophan-forming), EC 4.2.1.122, 4.2.1.20
   L-Serine + indol => H2O + L-Tryptophan  (cytosol)
   Genes: trpA [MPAL_RS01090] and trpB [MPAL_RS01095]

10. chorismate pyruvate-lyase (amino-accepting; anthranilate-forming), EC 4.1.3.27
   NH3 + Chorismate => H2O + Pyruvate + H+ + Anthranilate  (cytosol)
   Genes: MPAL_RS01110 and MPAL_RS01115

11. Chorismate pyruvatemutase, EC 5.4.99.5
   Chorismate => Prephenate  (cytosol)

12. Prephenate:NAD+ oxidoreductase(decarboxylating), EC 1.3.1.12
   NAD + Prephenate => NADH + CO2 + p-hydroxyphenylpyruvate  (cytosol)
   Genes: MPAL_RS13040

13. Prephenate:NADP+ oxidoreductase(decarboxylating), EC 1.3.1.13
   NADP + Prephenate => NADPH + CO2 + p-hydroxyphenylpyruvate  (cytosol)
   Genes: MPAL_RS13040

14. prephenate hydro-lyase (decarboxylating; phenylpyruvate-forming), EC 4.2.1.51, 4.2.1.91
   H+ + Prephenate => H2O + CO2 + Phenylpyruvate  (cytosol)
   Genes: MPAL_RS13035

15. L-arogenate:2-oxoglutarate aminotransferase, EC 2.6.1.57, 2.6.1.78
   Oxaloacetate + Pretyrosine <=> L-Aspartate + Prephenate  (cytosol)
   Genes: MPAL_RS00345

16. Shikimate:NADP+ 3-oxidoreductase, EC 1.1.1.25, 1.1.1.282
   NADP + Shikimate <=> NADPH + H+ + 3-Dehydroshikimate  (cytosol)
   Genes: aroE [MPAL_RS13025]

17. Phosphoenolpyruvate:D-erythrose-4-phosphate C-(1-carboxyvinyl)transferase (phosphate hydrolysing, 2-carboxy-2-oxoethyl-forming), EC 2.5.1.54, 4.1.2.15
   H2O + Phosphoenolpyruvate + D-Erythrose4-phosphate => Phosphate + DAHP  (cytosol)

18. 2-Dehydro-3-deoxy-D-arabino-heptonate 7-phosphate phosphate-lyase (cyclyzing), EC 4.2.3.4
   DAHP => Phosphate + 5-Dehydroquinate  (cytosol)
   Genes: MPAL_RS13045

19. 3-Dehydroquinate hydro-lyase, EC 4.2.1.10
   5-Dehydroquinate => H2O + 3-Dehydroshikimate  (cytosol)
   Genes: MPAL_RS13015

Subsystem: Phenylalanine, tyrosine and tryptophan biosynthesis